Other types of O-glycan biosynthesis - Atta cephalotes (leaf cutting ant)
KEGG pathway acep00514
Organism: Atta cephalotes (leaf cutting ant) (Eukaryotes > Animals > Insects > Hymenoptera)
Genes are placed on KEGG's reference pathway by orthology. The organism may not use every step.
Class: Metabolism > Glycan biosynthesis and metabolism

[Reactions]
  UDP-alpha-D-galactose + Procollagen 5-hydroxy-L-lysine <=> UDP + 5-(D-Galactosyloxy)-L-lysine-procollagen (R03380, EC 2.4.1.50). Catalysed by collagen beta-1,O-galactosyltransferase: 105624184.
  UDP-N-acetyl-D-galactosamine + [Protein]-L-serine <=> UDP + Tn antigen (R05907, EC 2.4.1.41). Catalysed by polypeptide N-acetylgalactosaminyltransferase: Pgant5 (105623011), Pgant7 (105623447), Pgant2 (105626154), Pgant3 (105627076), 105620681, Pgant35A (105621197), Pgant1 (105617420), Pgant9 (105619410).
  UDP-D-galactose + Tn antigen <=> UDP + Thomsen-Friedenreich antigen (R05908, EC 2.4.1.122). Catalysed by glycoprotein-N-acetylgalactosamine 3-beta-galactosyltransferase: C1GalTA (105619515), 105618812.
  Dolichyl phosphate D-mannose + [Protein]-L-serine <=> Dolichyl phosphate + G13027 (R07620, EC 2.4.1.109). Catalysed by dolichyl-phosphate-mannose-protein mannosyltransferase: twisted (105624074), rt (105626365).
  UDP-D-xylose + G13051 <=> UDP + G03532 (R09290, EC 2.4.2.42). Catalysed by UDP-D-xylose:beta-D-glucoside alpha-1,3-D-xylosyltransferase: shams (105624457).
  GDP-L-fucose + [Protein]-L-serine <=> GDP + G13052 (R09295, EC 2.4.1.221). Catalysed by peptide-O-fucosyltransferase: O-fut2 (105623364), O-fut1 (105619794).
  UDP-N-acetyl-D-glucosamine + G13052 <=> UDP + G13053 (R09296, EC 2.4.1.222). Catalysed by fringe: fng (105624750).
  UDP-N-acetyl-D-glucosamine + [Protein]-L-serine <=> UDP + G12573 (R09304, EC 2.4.1.255). Catalysed by protein O-GlcNAc transferase: sxc (105623805); EGF domain-specific O-GlcNAc transferase: Eogt (105625209).
  UDP-D-glucose + [Protein]-L-serine <=> UDP + G13051 (R09315, EC 2.4.1.376). Catalysed by EGF-domain serine glucosyl/xylosyltransferase: 105619866.
  UDP-D-glucose + G13052 <=> UDP + G10981 (R09316, EC 2.4.1.-). Catalysed by UDP-glucose:O-linked fucose beta-1,3-glucosyltransferase: 105624649.
  UDP-D-glucuronate + Thomsen-Friedenreich antigen <=> UDP + Glucuronylated core 1 glycans (linear) (R12482, EC 2.4.1.135). Catalysed by beta-1,3-glucuronyltransferase P: GlcAT-P (105621142).
  UDP-D-xylose + G03532 <=> UDP + G10913 (R12637, EC 2.4.2.62). Catalysed by xylosyl alpha-1,3-xylosyltransferase: Xxylt (105620818).
